One subsystem of EMBL GEMs Onion yellows phytoplasma OY M onion yellows, a genome-scale metabolic model of Onion yellows phytoplasma OY M onion yellows: 21 reactions and 1 gene.
The model file names no subsystems; reactions are grouped by the subsystem or pathway that their identifiers have in BiGG, VMH, KEGG or MetaCyc, so a group may be only a fragment of its pathway.

1. Acetoacetate transport via proton symport
   Acetoacetate [extracellular space] + H+ [extracellular space] <-> Acetoacetate [cytosol] + H+ [cytosol]

2. Acetaldehyde reversible transport
   Acetaldehyde [extracellular space] <-> Acetaldehyde [cytosol]
   Genes: none (spontaneous)

3. L-asparate transport via proton symport (3 H)
   L-Aspartate [extracellular space] + 3 H+ [extracellular space] -> L-Aspartate [cytosol] + 3 H+ [cytosol]

4. Benzoate transport (diffusion)
   Benzoate [extracellular space] <-> Benzoate [cytosol]
   Genes: none (spontaneous)

5. Citrate reversible transport via symport
   Citrate [extracellular space] + H+ [extracellular space] -> Citrate [cytosol] + H+ [cytosol]
   Genes: WP_041624716.1

6. CO2 transporter via diffusion
   CO2 [extracellular space] <-> CO2 [cytosol]
   Genes: none (spontaneous)

7. Ethanolamine transport via diffusion  extracellular
   Ethanolamine [extracellular space] <-> Ethanolamine [cytosol]

8. Glycolate transport via proton symport, reversible
   Glycolate [extracellular space] + H+ [extracellular space] <-> Glycolate [cytosol] + H+ [cytosol]

9. Guanine transport
   Guanine [extracellular space] <-> Guanine [cytosol]

10. H2O transport via diffusion
   H2O [extracellular space] <-> H2O [cytosol]
   Genes: none (spontaneous)

11. H2St
   Hydrogen sulfide [extracellular space] <-> Hydrogen sulfide [cytosol]
   Genes: none (spontaneous)

12. Hypoxanthine transport
   Hypoxanthine [extracellular space] <-> Hypoxanthine [cytosol]

13. Indole transport via proton symport, reversible
   H+ [extracellular space] + Indole [extracellular space] <-> H+ [cytosol] + Indole [cytosol]

14. Potassium reversible transport  via proton symport
   H+ [extracellular space] + Potassium [extracellular space] -> H+ [cytosol] + Potassium [cytosol]

15. Sodium proton antiporter (H:NA is 1.5)
   2 Sodium [cytosol] + 3 H+ [extracellular space] -> 3 H+ [cytosol] + 2 Sodium [extracellular space]

16. Ammonia reversible transport
   Ammonium [extracellular space] <-> Ammonium [cytosol]
   Genes: none (spontaneous)

17. NMN transport via NMN glycohydrolase, EC 3.2.2.14
   H2O [cytosol] + NMN [extracellular space] -> H+ [cytosol] + Nicotinamide [cytosol] + Alpha-D-Ribose 5-phosphate [cytosol]

18. O2 transport  diffusion
   O2 [extracellular space] <-> O2 [cytosol]
   Genes: none (spontaneous)

19. SO4t4 2
   2 Sodium [extracellular space] + Sulfate [extracellular space] -> 2 Sodium [cytosol] + Sulfate [cytosol]

20. Thiamine transport in via proton symport
   H+ [extracellular space] + Thiamin [extracellular space] -> H+ [cytosol] + Thiamin [cytosol]

21. L-threonine  via sodium symport
   Sodium [extracellular space] + L-Threonine [extracellular space] -> Sodium [cytosol] + L-Threonine [cytosol]

Subsystem: Transport, extracellular